Organism: Manihot esculenta
Source: MapMan bin assignment (MapMan store resource 540)

RNA-directed (RdDM) pathway (47):
LOC110599598, LOC110599629, LOC110599819, LOC110601101, LOC110601289, LOC110601707, LOC110601977, LOC110602602, LOC110602915, LOC110604467, LOC110605238, LOC110605377, LOC110606518, LOC110607111, LOC110608183, LOC110608459, LOC110609091, LOC110609484, LOC110609902, LOC110610094, LOC110611273, LOC110611292, LOC110611734, LOC110613019, LOC110613379,
LOC110613397, LOC110613996, LOC110614143, LOC110615852, LOC110618594, LOC110619388, LOC110619412, LOC110624719, LOC110624930, LOC110624933, LOC110625627, LOC110626555, LOC110626596, LOC110626647, LOC110627437, LOC110628359, LOC110628664, LOC110630198, manes.03g107200, manes.10g099200, manes.12g002300, manes.13g065100

RNA-independent (19):
- LOC110600732 (uncharacterized LOC110600732)
- LOC110601222 (uncharacterized LOC110601222)
- LOC110602337 (protein ENHANCED DOWNY MILDEW 2)
- LOC110603401 (RNA polymerase II C-terminal domain phosphatase-like 1)
- LOC110604214 (uncharacterized LOC110604214)
- LOC110605048 (RNA polymerase II C-terminal domain phosphatase-like 1)
- LOC110609910 (ATP-dependent DNA helicase DDM1)
- LOC110610536 (DNA (cytosine-5)-methyltransferase CMT3)
- LOC110610599 (uncharacterized LOC110610599)
- LOC110611500 (protein ANTI-SILENCING 1)
- LOC110613559 (ATPase family AAA domain-containing protein At1g05910)
- LOC110620812 (E3 ubiquitin-protein ligase ORTHRUS 2)
- LOC110620856 (uncharacterized LOC110620856)
- LOC110622188 (putative DNA (cytosine-5)-methyltransferase CMT1)
- LOC110622610 (RNA polymerase II C-terminal domain phosphatase-like 2)
- LOC110622611 (uncharacterized LOC110622611)
- LOC110627697 (uncharacterized LOC110627697)
- LOC110630157 (DNA (cytosine-5)-methyltransferase 1)
- LOC110631024 (E3 ubiquitin-protein ligase ORTHRUS 2)

ROS1-mediated demethylation (13):
LOC110602382, LOC110602486, LOC110604149, LOC110604585, LOC110612967, LOC110613315, LOC110615171, LOC110619307, LOC110621102, LOC110621992, LOC110622479, LOC110624756, LOC110625075

Cytosine reader activities (7):
- LOC110599825 (methyl-CpG-binding domain-containing protein 11)
- manes.01g173600
- LOC110602536 (methyl-CpG-binding domain-containing protein 2)
- LOC110626031 (methyl-CpG-binding domain-containing protein 11)
- LOC110615206 (methyl-CpG-binding domain-containing protein 4)
- LOC110617521 (methyl-CpG-binding domain-containing protein 11)
- LOC110613711 (methyl-CpG-binding domain-containing protein 11)

MapMan bin: Chromatin organisation > DNA methylation
Identifier: 12.5
Parent bin: Chromatin organisation
Child terms with annotated genes: Chromatin organisation > DNA methylation > RNA-directed DNA methylation (RdDM) pathway (47); Chromatin organisation > DNA methylation > RNA-independent DNA methylation (19); Chromatin organisation > DNA methylation > ROS1-mediated DNA demethylation (13); Chromatin organisation > DNA methylation > cytosine methylation reader activities (7)
